CDP-diacylglycerol biosynthesis in Listeria booriae

Class: Phospholipid metabolism. Proteins placed by automatic annotation (unreviewed entries).

Sub-pathway: CDP-diacylglycerol from sn-glycerol 3-phosphate
Step 3 of 3: phosphatidate cytidylyltransferase (EC 2.7.7.41). Genes: EP57_07230 (A0A099W9E4)
  a 1,2-diacyl-sn-glycero-3-phosphate + CTP + H(+) = a CDP-1,2-diacyl-sn-glycerol + diphosphate [RHEA:16229]
